Organism: Clostridium niameyense. Proteins placed by automatic annotation (unreviewed entries).

Sub-pathway: D-fructose 6-phosphate from N-acetylneuraminate
Step 1 of 5: N-acetylneuraminate lyase (EC 4.1.3.3). Genes: nanA (FDF74_09670, A0A6M0RDR0)
  aceneuramate = aldehydo-N-acetyl-D-mannosamine + pyruvate [RHEA:23296]
Step 3 of 5: N-acylglucosamine-6-phosphate 2-epimerase (EC 5.1.3.9). Genes: nanE (FDF74_04260, A0A6M0R9H9), nanE (FDF74_09685, A0A6M0RB00)
  an N-acyl-D-glucosamine 6-phosphate = an N-acyl-D-mannosamine 6-phosphate [RHEA:23932]
Step 5 of 5: glucosamine-6-phosphate deaminase (EC 3.5.99.6). Genes: nagB (FDF74_12715, A0A6M0RDX1)
  alpha-D-glucosamine 6-phosphate + H2O = beta-D-fructose 6-phosphate + NH4(+) [RHEA:12172]

Pathway: N-acetylneuraminate degradation (amino-sugar metabolism) in Clostridium niameyense.
